A KEGG organism pathway
Organism: Squalius cephalus (European chub)
The steps and any description are KEGG's general ones. This genome's genes are matched to them by orthology.
Only part of this genome's gene assignments is listed here.

Reactions
- L-Methionine => S-Adenosyl-L-methionine. Orthophosphate + Diphosphate + S-Adenosyl-L-methionine <=> ATP + L-Methionine + H2O (R00177, EC 2.5.1.6). Catalysed by S-adenosylmethionine synthetase: mat2b (307144439), mat1a (307149761), mat2al (307152132), mat2aa (307152205), mat2ab (307158700).

Name of this pathway: Biosynthesis of various plant secondary metabolites - Squalius cephalus (European chub)
KEGG pathway scep00999
Class: Metabolism > Biosynthesis of other secondary metabolites
